Organism: Setaria italica
Source: MapMan bin assignment (PLAZA 5.0)

Acetylation (22):
Seita.2G161400, Seita.1G093400, Seita.4G271400, Seita.9G536000, Seita.5G259200, Seita.4G026600, Seita.1G129400, Seita.6G116800, Seita.9G571700, Seita.2G412100, Seita.3G163600, Seita.1G289900, Seita.2G232700, Seita.5G374000, Seita.3G182100, Seita.5G418300, Seita.3G121600, Seita.9G092800, Seita.2G043800, Seita.9G543200, Seita.2G368300, Seita.2G398400

Deacetylation (28):
Seita.7G034900, Seita.6G118400, Seita.4G042400, Seita.3G226100, Seita.3G117500, Seita.7G088900, Seita.4G231000, Seita.9G040100, Seita.5G422100, Seita.1G037700, Seita.5G073400, Seita.3G117100, Seita.2G042600, Seita.7G281200, Seita.5G255900, Seita.7G283400, Seita.3G130200, Seita.2G381100, Seita.7G057100, Seita.9G273100, Seita.3G048100, Seita.1G108200, Seita.1G034500, Seita.5G190100, Seita.7G023000,
Seita.5G422200, Seita.7G029600, Seita.4G235100

Lysine methylation (86):
Seita.1G005800, Seita.1G086600, Seita.1G107100, Seita.1G137000, Seita.1G192400, Seita.1G229500, Seita.1G229600, Seita.1G237500, Seita.1G282900, Seita.1G285200, Seita.1G291500, Seita.1G325300, Seita.1G359500, Seita.1G376400, Seita.2G019200, Seita.2G148500, Seita.2G160000, Seita.2G164400, Seita.2G170500, Seita.2G170800, Seita.2G196000, Seita.2G253700, Seita.2G254600, Seita.2G350900, Seita.2G361500,
Seita.2G411700, Seita.3G051600, Seita.3G060000, Seita.3G120800, Seita.3G130500, Seita.3G288400, Seita.3G307200, Seita.3G347300, Seita.3G394700, Seita.4G060900, Seita.4G119000, Seita.4G291300, Seita.5G114000, Seita.5G153000, Seita.5G177900, Seita.5G193900, Seita.5G199300, Seita.5G209300, Seita.5G248300, Seita.5G334500, Seita.5G420700, Seita.5G424000, Seita.5G464600, Seita.6G025300, Seita.6G027900,
Seita.6G042300, Seita.6G065900, Seita.6G071600, Seita.6G072300, Seita.6G072500, Seita.6G099500, Seita.6G114100, Seita.6G151400, Seita.6G164800, Seita.6G205100, Seita.6G206000, Seita.6G255000, Seita.7G018800, Seita.7G098200, Seita.7G197400, Seita.7G247900, Seita.7G319300, Seita.8G027600, Seita.8G158500, Seita.8G189000, Seita.9G089900, Seita.9G110500, Seita.9G124100, Seita.9G158300, Seita.9G159200,
Seita.9G173000, Seita.9G175300, Seita.9G260300, Seita.9G307800, Seita.9G344900, Seita.9G379200, Seita.9G406600, Seita.9G429000, Seita.9G497300, Seita.9G525900, Seita.9G538300

Arginine methylation (4):
Seita.5G125900, Seita.2G425700, Seita.2G184000, Seita.2G262400

Phosphorylation (10):
Seita.3G114300, Seita.2G391700, Seita.5G335600, Seita.9G059100, Seita.2G406200, Seita.3G409100, Seita.5G135600, Seita.5G314800, Seita.2G047000, Seita.5G140500

PRC1 bifunctional ubiquitination and methylation reader complex (29):
Seita.8G079500, Seita.3G191700, Seita.5G347700, Seita.2G353300, Seita.7G065800, Seita.9G163300, Seita.2G385600, Seita.3G268200, Seita.2G432900, Seita.5G112500, Seita.3G272000, Seita.9G097700, Seita.2G058800, Seita.3G238500, Seita.7G111400, Seita.2G062000, Seita.9G054100, Seita.3G097600, Seita.2G090800, Seita.9G036000, Seita.9G278400, Seita.9G188300, Seita.6G150700, Seita.7G272400, Seita.2G195500,
Seita.5G407500, Seita.3G378900, Seita.3G268100, Seita.1G199100

MapMan bin: Chromatin organisation > post-translational histone modification
Identifier: 12.3
Parent bin: Chromatin organisation
Child terms with annotated genes: Chromatin organisation > post-translational histone modification > histone acetylation (22); Chromatin organisation > post-translational histone modification > histone deacetylation (28); Chromatin organisation > post-translational histone modification > histone lysine methylation (86); Chromatin organisation > post-translational histone modification > histone arginine methylation (4); Chromatin organisation > post-translational histone modification > histone phosphorylation (10); Chromatin organisation > post-translational histone modification > PRC1 bifunctional histone ubiquitination and methylation reader complex (29)
